Organism: Pyrobaculum neutrophilum V24Sta. Proteins placed by automatic annotation (unreviewed entries).

Sub-pathway: riboflavin from 2-hydroxy-3-oxobutyl phosphate and 5-amino-6-(D-ribitylamino)uracil
Step 2 of 2: riboflavin synthase (EC 2.5.1.9). Genes: Tneu_1285 (B1Y8Y3)
  2 6,7-dimethyl-8-(1-D-ribityl)lumazine + H(+) = 5-amino-6-(D-ribitylamino)uracil + riboflavin [RHEA:20772]

Not placed at a step:
Member: 2,5-diamino-6-(ribosylamino)-4(3H)-pyrimidinone 5'-phosphate reductase (EC 1.1.1.302). Genes: Tneu_1742 (B1YAW0)
  2,5-diamino-6-(1-D-ribitylamino)pyrimidin-4(3H)-one 5'-phosphate + NADP(+) = 2,5-diamino-6-(1-D-ribosylamino)pyrimidin-4(3H)-one 5'-phosphate + NADPH + H(+) [RHEA:27278]
  2,5-diamino-6-(1-D-ribitylamino)pyrimidin-4(3H)-one 5'-phosphate + NAD(+) = 2,5-diamino-6-(1-D-ribosylamino)pyrimidin-4(3H)-one 5'-phosphate + NADH + H(+) [RHEA:27274]
Other members. Genes: Tneu_1741 (B1YAV9)

Pathway: riboflavin biosynthesis (cofactor biosynthesis) in Pyrobaculum neutrophilum V24Sta.
